One subsystem of EMBL GEMs Mastigocladopsis repens PCC 10914, a genome-scale metabolic model of Mastigocladopsis repens PCC 10914: 6 reactions and 2 genes.
The model file names no subsystems; reactions are grouped by the subsystem or pathway that their identifiers have in BiGG, VMH, KEGG or MetaCyc, so a group may be only a fragment of its pathway.

1. Benzoate 1,2-dioxygenase, EC 1.14.12.10
   H+ + Nicotinamide adenine dinucleotide - reduced + O2 + Benzoate => Nicotinamide adenine dinucleotide + Cis-1,2-Dihydroxycyclohexa-3,5-diene-1-carboxylate  (cytosol)

2. 1,2-dihydrodihydroxybenzoate dehydrogenase, EC 1.3.1.25
   Nicotinamide adenine dinucleotide + Cis-1,2-Dihydroxycyclohexa-3,5-diene-1-carboxylate => CO2 + Nicotinamide adenine dinucleotide - reduced + Catechol  (cytosol)
   Genes: WP_017318400.1

3. Catechol 1,2-dioxygenase;, EC 1.13.11.1
   O2 + Catechol => 2 H+ + Cis,cis-Muconate  (cytosol)

4. Muconate cycloisomerase, EC 5.5.1.1
   H+ + Cis,cis-Muconate <=> Mucolactone  (cytosol)

5. Mucolactone isomerase, EC 5.3.3.4
   Mucolactone <=> 5-Oxo-4,5-dihydrofuran-2-acetate  (cytosol)

6. 3-oxoadipate enol-lactone hydrolase, EC 3.1.1.24
   H2O + 5-Oxo-4,5-dihydrofuran-2-acetate => H+ + 3-Oxoadipate  (cytosol)
   Genes: WP_017316380.1

Genes: WP_017318400.1, WP_017316380.1

Subsystem: Aromatic Compounds Degradation, B Ketoadipate pathway